# Coenzyme metabolism > thiamine pyrophosphate biosynthesis > thiamine diphosphokinase

Organism: Beta vulgaris subsp. vulgaris
Source: MapMan bin assignment (MapMan store resource 534)

Genes assigned to this bin (1):
- bv2_037030_kstc

Identifier: 7.2.5
Parent bin: Coenzyme metabolism > thiamine pyrophosphate biosynthesis
